Aminoacyl-tRNA synthetases in Paraprevotella xylaniphila YIT 11841

Genome GCF_900683745.1 (Bacteroidota); 19 of 26 orthologous groups present.

- AlaS, Alanyl-tRNA synthetase (COG0013; EC 6.1.1.7): E0E47_RS15025 (WP_130894044.1, 871 aa)
  tRNA(Ala) + L-alanine + ATP = L-alanyl-tRNA(Ala) + AMP + diphosphate
- AsnS, Aspartyl/asparaginyl-tRNA synthetase (COG0017; EC 6.1.1.22): E0E47_RS08160 (WP_130893414.1, 467 aa)
  tRNA(Asn) + L-asparagine + ATP = L-asparaginyl-tRNA(Asn) + AMP + diphosphate + H(+)
- ArgS, Arginyl-tRNA synthetase (COG0018; EC 6.1.1.19): E0E47_RS10835 (WP_008626607.1, 599 aa)
  tRNA(Arg) + L-arginine + ATP = L-arginyl-tRNA(Arg) + AMP + diphosphate
- AspS, Aspartyl-tRNA synthetase (COG0173; EC 6.1.1.12): E0E47_RS03575 (WP_130892912.1, 586 aa)
  tRNA(Asp) + L-aspartate + ATP = L-aspartyl-tRNA(Asp) + AMP + diphosphate
- CysS, Cysteinyl-tRNA synthetase (COG0215; EC 6.1.1.16): E0E47_RS11075 (WP_130893701.1, 494 aa)
  tRNA(Cys) + L-cysteine + ATP = L-cysteinyl-tRNA(Cys) + AMP + diphosphate
- GRS1, Glycyl-tRNA synthetase (COG0423; EC 6.1.1.14): E0E47_RS13255 (WP_008625880.1, 513 aa)
  tRNA(Gly) + glycine + ATP = glycyl-tRNA(Gly) + AMP + diphosphate
- HisS, Histidyl-tRNA synthetase (COG0124; EC 6.1.1.21): E0E47_RS09055 (WP_130893517.1, 454 aa)
  tRNA(His) + L-histidine + ATP = L-histidyl-tRNA(His) + AMP + diphosphate + H(+)
- IleS, Isoleucyl-tRNA synthetase (COG0060; EC 6.1.1.5): E0E47_RS02050 (WP_130892736.1, 1140 aa)
  tRNA(Ile) + L-isoleucine + ATP = L-isoleucyl-tRNA(Ile) + AMP + diphosphate
- LeuS, Leucyl-tRNA synthetase (COG0495; EC 6.1.1.4): E0E47_RS11905 (WP_130893801.1, 945 aa)
  tRNA(Leu) + L-leucine + ATP = L-leucyl-tRNA(Leu) + AMP + diphosphate
- LysU, Lysyl-tRNA synthetase (class II) (COG1190; EC 6.1.1.6): E0E47_RS16855 (WP_008628560.1, 575 aa)
  tRNA(Lys) + L-lysine + ATP = L-lysyl-tRNA(Lys) + AMP + diphosphate
- MetG, Methionyl-tRNA synthetase (COG0143; EC 6.1.1.10): E0E47_RS09735 (WP_008628271.1, 679 aa)
  tRNA(Met) + L-methionine + ATP = L-methionyl-tRNA(Met) + AMP + diphosphate
- PheS, Phenylalanyl-tRNA synthetase alpha subunit (COG0016; EC 6.1.1.20): E0E47_RS04370 (WP_008627427.1, 339 aa)
  tRNA(Phe) + L-phenylalanine + ATP = L-phenylalanyl-tRNA(Phe) + AMP + diphosphate + H(+)
- PheT, Phenylalanyl-tRNA synthetase beta subunit (COG0072; EC 6.1.1.20): E0E47_RS05950 (WP_130893196.1, 835 aa)
  tRNA(Phe) + L-phenylalanine + ATP = L-phenylalanyl-tRNA(Phe) + AMP + diphosphate + H(+)
- ProS, Prolyl-tRNA synthetase (COG0442; EC 6.1.1.15): E0E47_RS03975 (WP_008625368.1, 493 aa)
  tRNA(Pro) + L-proline + ATP = L-prolyl-tRNA(Pro) + AMP + diphosphate
- SerS, Seryl-tRNA synthetase (COG0172; EC 6.1.1.11): E0E47_RS06315 (WP_130893249.1, 429 aa)
  (1) tRNA(Ser) + L-serine + ATP = L-seryl-tRNA(Ser) + AMP + diphosphate + H(+). (2) tRNA(Sec) + L-serine + ATP = L-seryl-tRNA(Sec) + AMP + diphosphate + H(+)
- TrpS, Tryptophanyl-tRNA synthetase (COG0180; EC 6.1.1.2): E0E47_RS08185 (WP_130893417.1, 364 aa)
  tRNA(Trp) + L-tryptophan + ATP = L-tryptophyl-tRNA(Trp) + AMP + diphosphate + H(+)
- TyrS, Tyrosyl-tRNA synthetase (COG0162; EC 6.1.1.1): E0E47_RS11520 (WP_008627891.1, 430 aa)
  tRNA(Tyr) + L-tyrosine + ATP = L-tyrosyl-tRNA(Tyr) + AMP + diphosphate + H(+)
- ThrS, Threonyl-tRNA synthetase (COG0441; EC 6.1.1.3): E0E47_RS05785 (WP_130893178.1, 647 aa), E0E47_RS11240 (WP_130893718.1, 553 aa)
  tRNA(Thr) + L-threonine + ATP = L-threonyl-tRNA(Thr) + AMP + diphosphate + H(+)
- ValS, Valyl-tRNA synthetase (COG0525; EC 6.1.1.9): E0E47_RS16410 (WP_130894209.1, 882 aa)
  tRNA(Val) + L-valine + ATP = L-valyl-tRNA(Val) + AMP + diphosphate
Not found in this genome: GatA (COG0154), GatB (COG0064), GatC (COG0721), GlyS (COG0751), GlyQ (COG0752), LysS (COG1384), SepRS (COG2024)
